Organism: Aquilegia oxysepala
Source: MapMan bin assignment (PLAZA 5.0)

Di-/tricarboxylate transporter (1):
Aqoxy4G02191

Dicarboxylate:malate antiporter (4):
Aqoxy2G00128 Aqoxy5G01918 Aqoxy6G00711 Aqoxy7G01256

MapMan bin: Solute transport > carrier-mediated transport > IT superfamily > DASS family
Identifier: 24.2.7.1
Parent bin: Solute transport > carrier-mediated transport > IT superfamily
Child terms with annotated genes: Solute transport > carrier-mediated transport > IT superfamily > DASS family > di-/tricarboxylate transporter (TDT) (1); Solute transport > carrier-mediated transport > IT superfamily > DASS family > dicarboxylate:malate antiporter (DIT) (4)
